L-asparagine biosynthesis in Hydrogeniiclostridium mannosilyticum

Class: Amino-acid biosynthesis. Proteins placed by automatic annotation (unreviewed entries).

Sub-pathway: L-asparagine from L-aspartate (ammonia route)
Step 1 of 1: aspartate--ammonia ligase (EC 6.3.1.1). Genes: asnA (DPQ25_07430, A0A328UH67), asnA (DPQ25_01715, A0A328UJ66)
  L-aspartate + NH4(+) + ATP = L-asparagine + AMP + diphosphate + H(+) [RHEA:11372]
